LPS core biosynthesis in Pseudofrankia asymbiotica

Class: Bacterial outer membrane biogenesis. Proteins placed by automatic annotation (unreviewed entries).

Member: D-glycero-beta-D-manno-heptose 1-phosphate adenylyltransferase (EC 2.7.7.70); D-glycero-beta-D-manno-heptose-7-phosphate kinase (EC 2.7.1.167). Genes: hldE (BL253_32325, A0A1V2I1P2)
  D-glycero-beta-D-manno-heptose 1-phosphate + ATP + H(+) = ADP-D-glycero-beta-D-manno-heptose + diphosphate [RHEA:27465]
  D-glycero-beta-D-manno-heptose 7-phosphate + ATP = D-glycero-beta-D-manno-heptose 1,7-bisphosphate + ADP + H(+) [RHEA:27473]
